Malonyl-CoA biosynthesis in Paracoccus salipaludis

Class: Lipid metabolism. Proteins placed by automatic annotation (unreviewed entries).

Sub-pathway: malonyl-CoA from acetyl-CoA
Step 1 of 1: biotin carboxylase (EC 6.3.4.14). Genes: accC (CK240_02575, A0A2A2GQ68)
  N(6)-biotinyl-L-lysyl-[protein] + hydrogencarbonate + ATP = N(6)-carboxybiotinyl-L-lysyl-[protein] + ADP + phosphate + H(+) [RHEA:13501]
Step 1 of 1: acetyl-CoA carboxytransferase (EC 2.1.3.15). Genes: accA (CK240_07120, A0A2A2GL85), accD (CK240_00690, A0A2A2GM65)
  N(6)-carboxybiotinyl-L-lysyl-[protein] + acetyl-CoA = N(6)-biotinyl-L-lysyl-[protein] + malonyl-CoA [RHEA:54728]
